Methionine biosynthesis in Candidatus Riesia pediculicola USDA

Genome GCF_000093065.1 (Gammaproteobacteria); 1 of 10 orthologous groups present.

- MetK, S-adenosylmethionine synthetase (COG0192; EC 2.5.1.6): RIEPE_RS02115 (WP_013087648.1, 385 aa)
  L-methionine + ATP + H2O = S-adenosyl-L-methionine + phosphate + diphosphate
Not found in this genome: ThrA (COG0460), MetA (COG1897), MetC (COG0626), MET2 (COG2021), MET17 (COG2873), MetE (COG0620), MetH1 (COG0646), MetH2 (COG1410), MetK2 (COG1812)
